Protein sumoylation in Rhinopithecus bieti

Class: Protein modification. Proteins placed by automatic annotation (unreviewed entries).

Other members. Genes: ENSRBIG00000003510.1 (A0A2K6JNV1), ENSRBIG00000029076.1 (A0A2K6KGU1), ENSRBIG00000031384.1 (A0A2K6KUD1), ENSRBIG00000031815.1 (A0A2K6KWH2), ENSRBIG00000035465.1 (A0A2K6LHV7), ENSRBIG00000038220.1 (A0A2K6LYU0), ENSRBIG00000042254.1 (A0A2K6MNJ2)
